Organism: Cardamine hirsuta
Source: MapMan bin assignment (PLAZA 5.0)

Genes assigned to this bin (1):
- CARHR235340

MapMan bin: Protein translocation > nucleus > nucleocytoplasmic transport > cargo receptor activities > import karyopherin (IMB4)
Identifier: 23.5.1.2.5
Parent bin: Protein translocation > nucleus > nucleocytoplasmic transport > cargo receptor activities
